One subsystem of Mycolicibacterium sp. 46.1-1 (Dengtongchu/Genome-metabolic-model), a genome-scale metabolic model of Mycolicibacterium sp.: 11 reactions and 10 genes.
The model file names no subsystems; reactions are grouped by the subsystem or pathway that their identifiers have in BiGG, VMH, KEGG or MetaCyc, so a group may be only a fragment of its pathway.

reaction | equation | compartment | EC | gene rule | PMID
L-arginine transport via ABC system | L-Arginine [extracellular space] + ATP [cytosol] + H2O [cytosol] → ADP [cytosol] + L-Arginine [cytosol] + H+ [cytosol] + Phosphate [cytosol] | several | 3.6.3.21 | NODE_16_length_133867_cov_46_403011_69 or NODE_1_length_707657_cov_58_370032_10 or NODE_6_length_326957_cov_53_616482_103 or (NODE_16_length_133867_cov_46_403011_67 and NODE_1_length_707657_cov_58_370032_10) or (NODE_1_length_707657_cov_58_370032_10 and NODE_6_length_326957_cov_53_616482_103) | -
L-asparagine transport via ABC system | L-Asparagine [extracellular space] + ATP [cytosol] + H2O [cytosol] → ADP [cytosol] + L-Asparagine [cytosol] + H+ [cytosol] + Phosphate [cytosol] | several | - | NODE_16_length_133867_cov_46_403011_69 or NODE_1_length_707657_cov_58_370032_10 or NODE_6_length_326957_cov_53_616482_103 | -
Glycine transport via ABC system | ATP [cytosol] + Glycine [extracellular space] + H2O [cytosol] → ADP [cytosol] + Glycine [cytosol] + H+ [cytosol] + Phosphate [cytosol] | several | - | NODE_16_length_133867_cov_46_403011_69 or NODE_1_length_707657_cov_58_370032_10 or NODE_6_length_326957_cov_53_616482_103 | -
L-lysine transport via ABC system | ATP [cytosol] + H2O [cytosol] + L-Lysine [extracellular space] → ADP [cytosol] + H+ [cytosol] + L-Lysine [cytosol] + Phosphate [cytosol] | several | 3.6.3.21 | NODE_16_length_133867_cov_46_403011_69 or NODE_1_length_707657_cov_58_370032_10 or NODE_6_length_326957_cov_53_616482_103 | -
NAabc | ATP [cytosol] + H2O [cytosol] + Sodium [extracellular space] → ADP [cytosol] + H+ [cytosol] + Sodium [cytosol] + Phosphate [cytosol] | several | - | NODE_1_length_707657_cov_58_370032_235 or NODE_27_length_75967_cov_47_021010_71 | -
NO3abc | ATP [cytosol] + H2O [cytosol] + Nitrate [extracellular space] → ADP [cytosol] + H+ [cytosol] + Nitrate [cytosol] + Phosphate [cytosol] | several | - | NODE_4_length_441011_cov_45_197892_405 and NODE_4_length_441011_cov_45_197892_408 | -
PHEabc | ATP [cytosol] + H2O [cytosol] + L-Phenylalanine [extracellular space] → ADP [cytosol] + H+ [cytosol] + L-Phenylalanine [cytosol] + Phosphate [cytosol] | several | - | NODE_16_length_133867_cov_46_403011_69 or NODE_1_length_707657_cov_58_370032_10 or NODE_6_length_326957_cov_53_616482_103 | -
L-serine transport via ABC system | ATP [cytosol] + H2O [cytosol] + L-Serine [extracellular space] → ADP [cytosol] + H+ [cytosol] + Phosphate [cytosol] + L-Serine [cytosol] | several | - | NODE_16_length_133867_cov_46_403011_69 or NODE_1_length_707657_cov_58_370032_10 or NODE_6_length_326957_cov_53_616482_103 | -
L-threonine transport via ABC system | ATP [cytosol] + H2O [cytosol] + L-Threonine [extracellular space] → ADP [cytosol] + H+ [cytosol] + Phosphate [cytosol] + L-Threonine [cytosol] | several | - | NODE_16_length_133867_cov_46_403011_69 or NODE_1_length_707657_cov_58_370032_10 or NODE_6_length_326957_cov_53_616482_103 or (NODE_39_length_39760_cov_46_723355_27 and NODE_39_length_39760_cov_46_723355_28) | -
TRPabc | ATP [cytosol] + H2O [cytosol] + L-Tryptophan [extracellular space] → ADP [cytosol] + H+ [cytosol] + Phosphate [cytosol] + L-Tryptophan [cytosol] | several | - | NODE_16_length_133867_cov_46_403011_69 or NODE_1_length_707657_cov_58_370032_10 or NODE_6_length_326957_cov_53_616482_103 | -
TYRabc | ATP [cytosol] + H2O [cytosol] + L-Tyrosine [extracellular space] → ADP [cytosol] + H+ [cytosol] + Phosphate [cytosol] + L-Tyrosine [cytosol] | several | - | NODE_16_length_133867_cov_46_403011_69 or NODE_1_length_707657_cov_58_370032_10 or NODE_6_length_326957_cov_53_616482_103 | -

Subsystem: ATP-driven transport